# AALP_AA1G246900 targets

Organism: Arabis alpina
Source: PlantRegMap
Method: promoter motif matches that lie in conserved elements or pass the FunTFBS conservation filter

Targets with a functional binding site (FunTFBS) (11):
AALP_AA1G111500, AALP_AA1G164600, AALP_AA2G069200, AALP_AA2G113000, AALP_AA2G176500, AALP_AA3G064800, AALP_AA3G203700, AALP_AA5G283100, AALP_AA6G196200, AALP_AA8G046800, AALP_AAs47561U000100

Targets with a motif in a conserved element (73):
AALP_AA7G070900, AALP_AA2G112100, AALP_AA8G123300, AALP_AAs55885U000200, AALP_AA7G214500, AALP_AA1G233400, AALP_AA3G303100, AALP_AA7G225400, AALP_AA8G407500, AALP_AA2G072500, AALP_AA5G060100, AALP_AA1G266200, AALP_AA6G092600, AALP_AA6G208100, AALP_AA6G196300, AALP_AA1G309200, AALP_AA2G077900, AALP_AA5G136000, AALP_AA4G144000, AALP_AA8G345400, AALP_AA8G094700, AALP_AA3G122700, AALP_AA4G047800, AALP_AA1G345200, AALP_AA4G147700,
AALP_AA4G236000, AALP_AA4G218400, AALP_AA4G083200, AALP_AA5G189500, AALP_AAs47561U000500, AALP_AA3G066400, AALP_AA8G424500, AALP_AA6G188700, AALP_AA3G327500, AALP_AA8G346800, AALP_AA4G072700, AALP_AA7G133200, AALP_AA3G097200, AALP_AA5G273400, AALP_AA1G061000, AALP_AA8G240100, AALP_AA4G100000, AALP_AA7G178200, AALP_AA8G269600, AALP_AA8G241800, AALP_AA8G248300, AALP_AA3G009600, AALP_AA6G206100, AALP_AA7G125600, AALP_AA6G120600,
AALP_AA7G232400, AALP_AA5G167000, AALP_AA5G008600, AALP_AA1G250800, AALP_AA2G115500, AALP_AA8G235600, AALP_AA4G101400, AALP_AA1G110000, AALP_AAs46504U000100, AALP_AA6G002800, AALP_AA5G069300, AALP_AA2G221100, AALP_AA4G176400, AALP_AA3G121100, AALP_AA3G053900, AALP_AA8G028600, AALP_AA6G243800, AALP_AA4G130300, AALP_AA1G181100, AALP_AA3G335800, AALP_AA5G214700, AALP_AA8G197900, AALP_AA8G236100
